DUMP biosynthesis in Halosimplex rubrum

Class: Pyrimidine metabolism. Proteins placed by automatic annotation (unreviewed entries).

Sub-pathway: dUMP from dCTP (dUTP route)
Step 1 of 2: dCTP deaminase (EC 3.5.4.13). Genes: dcd (HZS55_08555, A0A7D5PA09)
  dCTP + H2O + H(+) = dUTP + NH4(+) [RHEA:22680]
